Organism: Zea mays CML52
Source: MaizeGDB_E2P2_CML52 E2P2 pathway table (computationally predicted pathway/genome database)

Reactions in order:
1. spermidine + NAD+ => (E)-(4-aminobutylidene)(3-aminopropyl)amine + NADH + H+
   no enzyme is linked to this step in the database
2. (E)-(4-aminobutylidene)(3-aminopropyl)amine + a [deoxyhypusine synthase]-L-lysine => a [deoxyhypusine synthase]-N-(4-aminobutylidene)-lysine + propane-1,3-diamine
   no enzyme is linked to this step in the database
3. a [deoxyhypusine synthase]-N-(4-aminobutylidene)-lysine + an [eIF5A-precursor]-lysine => an [eIF5A-precursor]-N-(4-aminobutylidene)-lysine + a [deoxyhypusine synthase]-L-lysine + H+
   no enzyme is linked to this step in the database
4. an [eIF5A-precursor]-N-(4-aminobutylidene)-lysine + NADH + H+ => an [eIF5A-precursor]-deoxyhypusine + NAD+
   no enzyme is linked to this step in the database
5. an [eIF5A-precursor]-deoxyhypusine + dioxygen + a reduced two electron carrier => an [eIF5A]-hypusine + H2O + an oxidized electron carrier (EC 1.14.99.29)
   enzyme: deoxyhypusine monooxygenase, encoded by Zm00019ab248790

Genes (1): Zm00019ab248790

The pathway described above is: hypusine biosynthesis

Identifier: PWY-5905
Pathway class: Modification of Amino Acid Within Proteins
Evidence in the reference record: computational

Summary (from the reference record of this pathway):
The eucaryotic translation initiation factor 5A (elF-5A) present in all eucaryotic cells undergo post translational modification to become activate, which then participates in the initiation of protein synthesis. The elF-5A modification involves the addition of a butylamine residue derived from spermidine to a highly conserved lysine in the elF-5A [PMID 11278418]. This results in the formation of an unusual amino acid called hypusine and yields the activated elF-5A. The biosynthesis of hypusine occurs exclusively in this protein by two enzymatic steps, the first being deoxyhypusine synthase and the second being deoxyhypusine hydroxylase [PMID 10542236]. The biosynthesis of hypusine involves two enzymatic steps, the first of these enzymes have been isolated and characterized from several plants and homologue's for the second have been identified in Arabidopsis and Oryza genome sequence, though their isolation has not been done yet. In tomato, the finding that there is an increase in the abundance of DHS mRNA as well as elf5A mRNA senescing flowers and fruits as well as environmentally stressed leaves indicates that this enzyme plays a role in programmed cell death [PMID 11278418]. The antisense suppression of deoxyhypusine synthase in tomato dealys fruit softening and alters growth and development [PMID 15951486]. The biosynthesis of hypusine is found in eukaryotes and the DHS and DOHH enzymes are highly conserved indicating that the fundamental cellular function of elF5A is maintained in mammalian cell proliferation. The strict substrate specificity for hypusine modification provides a window for drug targeting of the enzymes involved in biosynthesis particularly in aberrant cell proliferation [PMID 17476569].
